Ubiquinone biosynthesis in Alectura lathami

Class: Cofactor biosynthesis. Proteins placed by automatic annotation (unreviewed entries).

Member: 4-hydroxybenzoate polyprenyltransferase (EC 2.5.1.39). Genes: Ubiad1 (ALELAT_R08327, A0A7L0WW35)
  all-trans-decaprenyl diphosphate + 4-hydroxybenzoate = 4-hydroxy-3-(all-trans-decaprenyl)benzoate + diphosphate [RHEA:44564]
  menadiol + (2E,6E,10E)-geranylgeranyl diphosphate = menaquinol-4 + diphosphate [RHEA:74083]
Other members. Genes: Coq9 (ALELAT_R12932, A0A7L0VV28), Coq8a (ALELAT_R10610, A0A7L0W925)
